Ethanolamine degradation in Pseudomonas mucidolens

Class: Amine and polyamine degradation. Proteins placed by automatic annotation (unreviewed entries).

Member: ethanolamine ammonia-lyase (EC 4.3.1.7). Genes: eutC (SAMN05216202_5401, A0A1H2P2Z1), eutB (SAMN05216202_5402, A0A1H2P302)
  ethanolamine = acetaldehyde + NH4(+) [RHEA:15313]
